L-isoleucine biosynthesis in Alectoria fallacina

Class: Amino-acid biosynthesis. Proteins placed by automatic annotation (unreviewed entries).

Sub-pathway: 2-oxobutanoate from L-threonine
Step 1 of 1: threonine ammonia-lyase (EC 4.3.1.19). Genes: ILV1 (ALECFALPRED_008237, A0A8H3IGC6)
  L-threonine = 2-oxobutanoate + NH4(+) [RHEA:22108]

Sub-pathway: L-isoleucine from 2-oxobutanoate
Step 1 of 4: acetolactate synthase (EC 2.2.1.6). Genes: ILV2_1 (ALECFALPRED_000710, A0A8H3PK68)
  2 pyruvate + H(+) = (2S)-2-acetolactate + CO2 [RHEA:25249]
Step 2 of 4: ketol-acid reductoisomerase (NADP(+)) (EC 1.1.1.86); ketol-acid reductoisomerase [NAD(P)(+)] (EC 1.1.1.383). Genes: ILV5 (ALECFALPRED_000680, A0A8H3F7H8)
  (2R)-2,3-dihydroxy-3-methylbutanoate + NADP(+) = (2S)-2-acetolactate + NADPH + H(+) [RHEA:22068]
  (2R,3R)-2,3-dihydroxy-3-methylpentanoate + NADP(+) = (S)-2-ethyl-2-hydroxy-3-oxobutanoate + NADPH + H(+) [RHEA:13493]
Step 3 of 4: dihydroxy-acid dehydratase (EC 4.2.1.9). Genes: ILV3 (ALECFALPRED_008061, A0A8H3J227), ALECFALPRED_010775 (A0A8H3PKX1)
  (2R,3R)-2,3-dihydroxy-3-methylpentanoate = (S)-3-methyl-2-oxopentanoate + H2O [RHEA:27694]
  (2R)-2,3-dihydroxy-3-methylbutanoate = 3-methyl-2-oxobutanoate + H2O [RHEA:24809]

Not placed at a step:
Other members. Genes: ILV6 (ALECFALPRED_008762, A0A8H3F2W2)
